Organism: Phaeodactylum tricornutum CCAP 1055/1. Proteins placed by automatic annotation (unreviewed entries).

Sub-pathway: succinyl-CoA from propanoyl-CoA
Step 1 of 3: propionyl-CoA carboxylase (EC 6.4.1.3). Genes: PHATRDRAFT_51245 (B7GCL6)
  propanoyl-CoA + hydrogencarbonate + ATP = (S)-methylmalonyl-CoA + ADP + phosphate + H(+) [RHEA:23720]

Pathway: propanoyl-CoA degradation (metabolic intermediate metabolism) in Phaeodactylum tricornutum CCAP 1055/1.
